Organism: Mucilaginibacter aquatilis. Proteins placed by automatic annotation (unreviewed entries).

Sub-pathway: IMP from 5-formamido-1-(5-phospho-D-ribosyl)imidazole-4-carboxamide
Step 1 of 1: IMP cyclohydrolase (EC 3.5.4.10); phosphoribosylaminoimidazolecarboxamide formyltransferase (EC 2.1.2.3). Genes: purH (GO816_01565, A0A6I4IPR9)
  IMP + H2O = 5-formamido-1-(5-phospho-D-ribosyl)imidazole-4-carboxamide [RHEA:18445]
  (6R)-10-formyltetrahydrofolate + 5-amino-1-(5-phospho-beta-D-ribosyl)imidazole-4-carboxamide = 5-formamido-1-(5-phospho-D-ribosyl)imidazole-4-carboxamide + (6S)-5,6,7,8-tetrahydrofolate [RHEA:22192]

Sub-pathway: N(1)-(5-phospho-D-ribosyl)glycinamide from 5-phospho-alpha-D-ribose 1-diphosphate
Step 2 of 2: phosphoribosylamine--glycine ligase (EC 6.3.4.13). Genes: purD (GO816_15775, A0A6I4IG34)
  5-phospho-beta-D-ribosylamine + glycine + ATP = N(1)-(5-phospho-beta-D-ribosyl)glycinamide + ADP + phosphate + H(+) [RHEA:17453]

Sub-pathway: N(2)-formyl-N(1)-(5-phospho-D-ribosyl)glycinamide from N(1)-(5-phospho-D-ribosyl)glycinamide (10-formyl THF route)
Step 1 of 1: phosphoribosylglycinamide formyltransferase 1 (EC 2.1.2.2). Genes: purN (GO816_01560, A0A6I4IPD6)
  N(1)-(5-phospho-beta-D-ribosyl)glycinamide + (6R)-10-formyltetrahydrofolate = N(2)-formyl-N(1)-(5-phospho-beta-D-ribosyl)glycinamide + (6S)-5,6,7,8-tetrahydrofolate + H(+) [RHEA:15053]

Sub-pathway: 5-amino-1-(5-phospho-D-ribosyl)imidazole from N(2)-formyl-N(1)-(5-phospho-D-ribosyl)glycinamide
Step 1 of 2: phosphoribosylformylglycinamidine synthase (EC 6.3.5.3). Genes: purS (GO816_01350, A0A6I4I3X2), purL (GO816_11920, A0A6I4I9A4)
  N(2)-formyl-N(1)-(5-phospho-beta-D-ribosyl)glycinamide + L-glutamine + ATP + H2O = 2-formamido-N(1)-(5-O-phospho-beta-D-ribosyl)acetamidine + L-glutamate + ADP + phosphate + H(+) [RHEA:17129]
Step 1 of 2: phosphoribosylformylglycinamidine synthase (EC 6.3.5.3); glutaminase (EC 3.5.1.2). Genes: purQ (GO816_14845, A0A6I4IBC7)
  N(2)-formyl-N(1)-(5-phospho-beta-D-ribosyl)glycinamide + L-glutamine + ATP + H2O = 2-formamido-N(1)-(5-O-phospho-beta-D-ribosyl)acetamidine + L-glutamate + ADP + phosphate + H(+) [RHEA:17129]
  L-glutamine + H2O = L-glutamate + NH4(+) [RHEA:15889]
Step 2 of 2: phosphoribosylformylglycinamidine cyclo-ligase (EC 6.3.3.1). Genes: GO816_18295 (A0A6I4IHK0)
  2-formamido-N(1)-(5-O-phospho-beta-D-ribosyl)acetamidine + ATP = 5-amino-1-(5-phospho-beta-D-ribosyl)imidazole + ADP + phosphate + H(+) [RHEA:23032]

Sub-pathway: 5-amino-1-(5-phospho-D-ribosyl)imidazole-4-carboxylate from 5-amino-1-(5-phospho-D-ribosyl)imidazole (N5-CAIR route)
Step 1 of 2: 5-(carboxyamino)imidazole ribonucleotide synthase (EC 6.3.4.18). Genes: purK (GO816_07770, A0A6I4I7Y2)
  5-amino-1-(5-phospho-beta-D-ribosyl)imidazole + hydrogencarbonate + ATP = 5-carboxyamino-1-(5-phospho-D-ribosyl)imidazole + ADP + phosphate + 2 H(+) [RHEA:19317]
Step 2 of 2: 5-(carboxyamino)imidazole ribonucleotide mutase (EC 5.4.99.18). Genes: purE (GO816_07765, A0A6I4IBT3)
  5-carboxyamino-1-(5-phospho-D-ribosyl)imidazole + H(+) = 5-amino-1-(5-phospho-D-ribosyl)imidazole-4-carboxylate [RHEA:13193]

Sub-pathway: 5-amino-1-(5-phospho-D-ribosyl)imidazole-4-carboxamide from 5-amino-1-(5-phospho-D-ribosyl)imidazole-4-carboxylate
Step 1 of 2: phosphoribosylaminoimidazolesuccinocarboxamide synthase (EC 6.3.2.6). Genes: purC (GO816_00800, A0A6I4IPN9)
  5-amino-1-(5-phospho-D-ribosyl)imidazole-4-carboxylate + L-aspartate + ATP = (2S)-2-[5-amino-1-(5-phospho-beta-D-ribosyl)imidazole-4-carboxamido]succinate + ADP + phosphate + 2 H(+) [RHEA:22628]
Step 2 of 2: adenylosuccinate lyase (EC 4.3.2.2). Genes: purB (GO816_08465, A0A6I4I7X7)
  (2S)-2-[5-amino-1-(5-phospho-beta-D-ribosyl)imidazole-4-carboxamido]succinate = 5-amino-1-(5-phospho-beta-D-ribosyl)imidazole-4-carboxamide + fumarate [RHEA:23920]
  N(6)-(1,2-dicarboxyethyl)-AMP = fumarate + AMP [RHEA:16853]

Sub-pathway: formate from 10-formyl-5,6,7,8-tetrahydrofolate
Step 1 of 1: formyltetrahydrofolate deformylase (EC 3.5.1.10). Genes: purU (GO816_03315, A0A6I4I9K3)
  (6R)-10-formyltetrahydrofolate + H2O = (6S)-5,6,7,8-tetrahydrofolate + formate + H(+) [RHEA:19833]

Pathway: IMP biosynthesis via de novo pathway (purine metabolism) in Mucilaginibacter aquatilis.
